Organism: Rattus norvegicus

Receptors in cell-cell communication lists:
- Gpc4: listed by ConnectomeDB2025; inferred from the human pair; PMID 18055828

Ligand: Bpi
Protein name: Bactericidal permeability-increasing protein